Pentose phosphate pathway in Kineothrix MB12-C1

Genome GCF_030863805.1 (Clostridia); 4 of 8 orthologous groups present.

- Pgl, 6-phosphogluconolactonase (COG0363; EC 3.1.1.31): RBB56_RS14010 (WP_306719588.1, 236 aa), RBB56_RS17670 (WP_306720260.1, 241 aa)
- Rpe, Ribulose-5-phosphate 3-epimerase (COG0036; EC 5.1.3.1): RBB56_RS06900 (WP_306721645.1, 219 aa), RBB56_RS08325 (WP_306721909.1, 219 aa), RBB56_RS10365 (WP_306718843.1, 238 aa)
- RpiB, Ribose 5-phosphate isomerase B (COG0698; EC 5.3.1.6): RBB56_RS07650 (WP_306721789.1, 150 aa), RBB56_RS09690 (WP_306718659.1, 213 aa), RBB56_RS17405 (WP_306720221.1, 210 aa)
- TalB, Transaldolase (COG0176; EC 2.2.1.2): RBB56_RS10390 (WP_306718851.1, 215 aa)
Not found in this genome: Zwf (COG0364), Gnd (COG0362), RpiA (COG0120), TktA (COG0021)
